Organism: Saccharum spontaneum
Source: MapMan bin assignment (PLAZA 5.0)

Genes assigned to this bin (19):
Sspon.01G0008450-1A, Sspon.01G0008450-1P, Sspon.01G0008450-2D, Sspon.01G0008460-2D, Sspon.01G0012230-1A, Sspon.01G0012230-2B, Sspon.01G0012230-3C, Sspon.01G0012230-4D, Sspon.04G0008880-1A, Sspon.04G0008880-1P, Sspon.04G0008880-2B, Sspon.04G0008880-4D, Sspon.05G0008360-1A, Sspon.05G0008360-2B, Sspon.05G0008360-3C, Sspon.05G0013680-1A, Sspon.05G0013680-2B, Sspon.05G0013680-3C, Sspon.05G0013680-4D

MapMan bin: Carbohydrate metabolism > oxidative pentose phosphate pathway > oxidative phase > glucose-6-phosphate dehydrogenase
Identifier: 3.9.1.1
Parent bin: Carbohydrate metabolism > oxidative pentose phosphate pathway > oxidative phase
